Organism: Vibrio tapetis subsp. tapetis. Proteins placed by automatic annotation (unreviewed entries).

Member: enoyl-[acyl-carrier-protein] reductase (NADH) (EC 1.3.1.9); trans-2-enoyl-CoA reductase (NAD(+)) (EC 1.3.1.44). Genes: fabV (VTAP4600_A0307, A0A2N8Z8R7), fabV (VTAP4600_B1745, A0A2N8ZNB3)
  a 2,3-saturated acyl-[ACP] + NAD(+) = a (2E)-enoyl-[ACP] + NADH + H(+) [RHEA:10240]
  a 2,3-saturated acyl-CoA + NAD(+) = a (2E)-enoyl-CoA + NADH + H(+) [RHEA:18177]
Member: beta-ketoacyl-[acyl-carrier-protein] synthase III (EC 2.3.1.180). Genes: fabH (VTAP4600_A1132, A0A2N8ZB34), fabH (VTAP4600_B1670, A0A2N8ZMY4)
  malonyl-[ACP] + acetyl-CoA + H(+) = 3-oxobutanoyl-[ACP] + CO2 + CoA [RHEA:12080]
Member: 3-hydroxyacyl-[acyl-carrier-protein] dehydratase (EC 4.2.1.59); trans-2-decenoyl-[acyl-carrier-protein] isomerase (EC 5.3.3.14). Genes: fabA (VTAP4600_A0616, A0A2N8Z9K3)
  a (3R)-hydroxyacyl-[ACP] = a (2E)-enoyl-[ACP] + H2O [RHEA:13097]
  (3R)-hydroxydecanoyl-[ACP] = (2E)-decenoyl-[ACP] + H2O [RHEA:41860]
  (2E)-decenoyl-[ACP] = (3Z)-decenoyl-[ACP] [RHEA:23568]
Member: 3-oxoacyl-[acyl-carrier-protein] reductase (EC 1.1.1.100). Genes: fabG (VTAP4600_A1130, A0A2N8ZB40)
  a (3R)-hydroxyacyl-[ACP] + NADP(+) = a 3-oxoacyl-[ACP] + NADPH + H(+) [RHEA:17397]
Member: beta-ketoacyl-[acyl-carrier-protein] synthase I (EC 2.3.1.41). Genes: fabB (VTAP4600_A2167, A0A2N8ZE13)
  a fatty acyl-[ACP] + malonyl-[ACP] + H(+) = a 3-oxoacyl-[ACP] + holo-[ACP] + CO2 [RHEA:22836]
  (3Z)-decenoyl-[ACP] + malonyl-[ACP] + H(+) = 3-oxo-(5Z)-dodecenoyl-[ACP] + holo-[ACP] + CO2 [RHEA:54940]
Member: beta-ketoacyl-[acyl-carrier-protein] synthase I (EC 2.3.1.41); beta-ketoacyl-[acyl-carrier-protein] synthase II (EC 2.3.1.179). Genes: fabF (VTAP4600_A1128, A0A2N8ZB41)
  a fatty acyl-[ACP] + malonyl-[ACP] + H(+) = a 3-oxoacyl-[ACP] + holo-[ACP] + CO2 [RHEA:22836]
  (9Z)-hexadecenoyl-[ACP] + malonyl-[ACP] + H(+) = 3-oxo-(11Z)-octadecenoyl-[ACP] + holo-[ACP] + CO2 [RHEA:55040]
Other members. Genes: acpP (VTAP4600_A1129, A0A2N8ZB48), VTAP4600_A2011 (A0A2N8ZDP4), accB (VTAP4600_A2897, A0A2N8ZG38), VTAP4600_B0234 (A0A2N8ZIU6), VTAP4600_B0238 (A0A2N8ZIW8)

Pathway: fatty acid biosynthesis (lipid metabolism) in Vibrio tapetis subsp. tapetis.
